# Cell cycle organisation > mitosis and meiosis > meiotic recombination > meiotic double strand break processing > MRE11-RAD50-NBS1 (MRN) complex > component RAD50

Organism: Gossypium hirsutum
Source: MapMan bin assignment (PLAZA 5.0)

Genes assigned to this bin (2):
- Gohir.A02G019100
- Gohir.D02G022400

Identifier: 13.3.5.3.1.2
Parent bin: Cell cycle organisation > mitosis and meiosis > meiotic recombination > meiotic double strand break processing > MRE11-RAD50-NBS1 (MRN) complex
